Organism: Musa acuminata
Source: MapMan bin assignment (PLAZA 5.0)

Genes assigned to this bin (1):
- Ma09_g15600

MapMan bin: RNA processing > pre-mRNA splicing > spliceosome-associated non-snRNP MOS4-associated complex (MAC) > associated components > component ISY1/MAC8
Identifier: 16.2.5.2.4
Parent bin: RNA processing > pre-mRNA splicing > spliceosome-associated non-snRNP MOS4-associated complex (MAC) > associated components
